Target: Atg4b
Organism: Rattus norvegicus (translated from human by orthology)
Identifier: A0A8I6GGT0

Regulation collected from pathway and interaction resources:
Ulk1 inhibits Atg4b [PhosphoSite, REACH, SIGNOR, SPIKE, Sparser; PMID 28821708, 29233870, 29312531, 31878323, 20562859]
Akt1 (RAC-alpha serine/threonine-protein kinase) activates Atg4b [PhosphoSite, REACH, SIGNOR, Sparser; PMID 29165041, 33607258, 30443548, 31771238]
Pfkp activates Atg4b [PhosphoSite, REACH, SIGNOR; PMID 33607258]
A0A0G2JSI8 regulates transcription of Atg4b [HTRIdb; PMID 20610535]
A6HC66 regulates transcription of Atg4b [HTRIdb; PMID 19828020]
Binding partners, no direction known: A6HNE5 [SPIKE; PMID 20562859]; A6I6F4 [SPIKE; PMID 20562859]; Anxa1 [SPIKE; PMID 20562859]; Atg101 [SPIKE; PMID 20562859]; Map1lc3a [BioGRID, HINT, HuRI, InnateDB, IntAct, KEGG-MEDICUS, Lit-BM-17, SPIKE; PMID 16183633, 19322194, 19549685, 20562859, 28287329, 15187094, 32296183, 16169070]; Syne3 [HPRD, SPIKE; PMID 16169070]